Organism: Chlamydomonas reinhardtii
Source: MapMan bin assignment (MapMan 3, JGI v5.5)

Proteasom (1):
CHLRE_10g427600v5

MapMan bin: development > unspecified;cell > organisation;protein > degradation > ubiquitin
Parent bin: development > unspecified;cell > organisation;protein > degradation
Child terms with annotated genes: development > unspecified;cell > organisation;protein > degradation > ubiquitin > proteasom (1)
